Pathway: Non-homologous end-joining - Amycolatopsis mediterranei S699
KEGG pathway amm03450
Organism: Amycolatopsis mediterranei S699 (Prokaryotes > Bacteria > Actinomycetota > Amycolatopsis)
Genes are placed on KEGG's reference pathway by orthology. The organism may not use every step.
Class: Genetic Information Processing > Replication and repair

Nonhomologous end joining (NHEJ) eliminates DNA double-strand breaks (DSBs) by direct ligation. NHEJ involves binding of the KU heterodimer to double-stranded DNA ends, recruitment of DNA-PKcs (MRX complex in yeast), processing of ends, and recruitment of the DNA ligase IV (LIG4)-XRCC4 complex, which brings about ligation. A recent study shows that bacteria accomplish NHEJ using just two proteins (Ku and DNA ligase), whereas eukaryotes require many factors. NHEJ repairs DSBs at all stages of the cell cycle, bringing about the ligation of two DNA DSBs without the need for sequence homology, and so is error-prone.

## Genes
- AMES_5143: DNA end-binding protein Ku [K10979]
- AMES_5203: DNA end-binding protein Ku [K10979]
- AMES_1935: DNA end-binding protein Ku [K10979]
- lig (AMES_4139): ATP-dependent DNA ligase [K01971; EC 6.5.1.1]
- lig (AMES_5141): ATP-dependent DNA ligase [K01971; EC 6.5.1.1]
- lig (AMES_5213): ATP-dependent DNA ligase [K01971; EC 6.5.1.1]
- lig (AMES_3220): ATP-dependent DNA ligase [K01971; EC 6.5.1.1]
- lig (AMES_4147): ATP-dependent DNA ligase [K01971; EC 6.5.1.1]
- lig (AMES_8225): ATP-dependent DNA ligase/DNA primase [K01971; EC 6.5.1.1]
